A KEGG organism pathway
Organism: Polynucleobacter corsicus (Prokaryotes > Bacteria > Betaproteobacteria > Polynucleobacter)
Projected from a reference pathway through KEGG orthologs, so not all of it need apply to this organism.

Interactions and regulation (reference wiring, genes placed by orthology)
fliN acts indirectly on motA.

Genes
fliN (C2747_03585): flagellar motor switch protein FliN [K02417]
motA (C2747_03665): flagellar motor stator protein MotA [K02556]

This pathway is Bacterial chemotaxis - Polynucleobacter corsicus.
KEGG pathway pcos02030
Class: Cellular Processes > Cell motility
